A KEGG organism pathway
Organism: Rhizobium ruizarguesonis (Prokaryotes > Bacteria > Alphaproteobacteria > Rhizobium)
The steps and any description are KEGG's general ones. This genome's genes are matched to them by orthology.

[Reaction sequence 1]
Step 1: D-Glucuronate <=> D-Fructuronate (R01482, EC 5.3.1.12). Catalysed by glucuronate isomerase: uxaC (J3P73_00530).
Step 2: D-Fructuronate <=> D-Mannonate. D-Mannonate + NAD+ <=> D-Fructuronate + NADH + H+ (R02454, EC 1.1.1.57). Catalysed by fructuronate reductase: J3P73_00525.
Step 3: D-Mannonate <=> 2-Dehydro-3-deoxy-D-gluconate. D-Mannonate <=> 2-Dehydro-3-deoxy-D-gluconate + H2O (R05606, EC 4.2.1.8). Catalysed by mannonate dehydratase: J3P73_11970, uxuA (J3P73_33360).
Step 4: 2-Dehydro-3-deoxy-D-gluconate <=> 2-Dehydro-3-deoxy-6-phospho-D-gluconate. ATP + 2-Dehydro-3-deoxy-D-gluconate <=> ADP + 2-Dehydro-3-deoxy-6-phospho-D-gluconate (R01541, EC 2.7.1.45). Catalysed by 2-dehydro-3-deoxygluconokinase: J3P73_18295.
Step 5: 2-Dehydro-3-deoxy-6-phospho-D-gluconate <=> Pyruvate + D-Glyceraldehyde 3-phosphate. 2-Dehydro-3-deoxy-6-phospho-D-gluconate <=> D-Glyceraldehyde 3-phosphate + Pyruvate (R05605, EC 4.1.2.14). Catalysed by 2-dehydro-3-deoxyphosphogluconate aldolase / (4S)-4-hydroxy-2-oxoglutarate aldolase: J3P73_21530.

[Further reactions]
- UDP-glucose <=> UDP-glucuronate. UDP-glucose + H2O + 2 NAD+ <=> UDP-glucuronate + 2 NADH + 2 H+ (R00286, EC 1.1.1.22). Catalysed by UDPglucose 6-dehydrogenase: J3P73_18895.
- Xylitol <=> D-Xylulose. Xylitol + NAD+ <=> D-Xylulose + NADH + H+ (R01896, EC 1.1.1.14, 1.1.1.9). Catalysed by L-iditol 2-dehydrogenase: J3P73_03835; D-xylulose reductase: J3P73_30055.
- D-Xylulose <=> D-Xylulose 5-phosphate. ATP + D-Xylulose <=> ADP + D-Xylulose 5-phosphate (R01639, EC 2.7.1.17). Catalysed by xylulokinase: xylB (J3P73_21605), J3P73_32180.
- D-Glucose 1-phosphate => UDP-glucose. UTP + D-Glucose 1-phosphate <=> Diphosphate + UDP-glucose (R00289, EC 2.7.7.9). Catalysed by UTP--glucose-1-phosphate uridylyltransferase: galU (J3P73_21095).
- D-Galacturonate <=> D-Tagaturonate (R01983, EC 5.3.1.12). Catalysed by glucuronate isomerase: uxaC.
- 3-Dehydro-L-gulonate => 3-Dehydro-L-gulonate 6-phosphate. 3-Dehydro-L-gulonate + ATP <=> 3-Dehydro-L-gulonate 6-phosphate + ADP (R07127, EC 2.7.1.53). Catalysed by L-xylulokinase: J3P73_24950.
- L-Xylulose <=> L-Xylulose 5-phosphate. ATP + L-Xylulose <=> ADP + L-Xylulose 5-phosphate (R01901, EC 2.7.1.53). Catalysed by L-xylulokinase: J3P73_24950.
- L-Xylulose <=> L-Lyxose (R01906, EC 5.3.1.-). Catalysed by L-rhamnose isomerase / sugar isomerase: rhaI (J3P73_30230).
- D-Xylonate <=> 2-Dehydro-3-deoxy-D-xylonate. D-Xylonate <=> 2-Dehydro-3-deoxy-D-xylonate + H2O (R02429, EC 4.2.1.82). Catalysed by xylonate dehydratase: J3P73_19460.
- 2,5-Dioxopentanoate => 2-Oxoglutarate. 2,5-Dioxopentanoate + NADP+ + H2O <=> 2-Oxoglutarate + NADPH + H+ (R00264, EC 1.2.1.26). Catalysed by 2,5-dioxopentanoate dehydrogenase: J3P73_26315.
- 2,5-Dioxopentanoate => 2-Oxoglutarate. 2,5-Dioxopentanoate + NAD+ + H2O <=> 2-Oxoglutarate + NADH + H+ (R11768, EC 1.2.1.-). Catalysed by alpha-ketoglutaric semialdehyde dehydrogenase: J3P73_04765, J3P73_18600.
- D-Xylose <=> D-Xylulose (R01432, EC 5.3.1.5). Catalysed by xylose isomerase: xylA (J3P73_21600).
- D-Xylulose <=> D-Lyxose (R01898, EC 5.3.1.15). Catalysed by D-lyxose ketol-isomerase: J3P73_03820.
- 5-Dehydro-4-deoxy-D-glucuronate <=> (4S)-4,6-Dihydroxy-2,5-dioxohexanoate (R04383, EC 5.3.1.17). Catalysed by 4-deoxy-L-threo-5-hexosulose-uronate ketol-isomerase: kduI (J3P73_30795).
- 4-Deoxy-L-threo-hex-4-enopyranuronate <=> 5-Dehydro-4-deoxy-D-glucuronate (R13196, EC 4.2.99.25). Catalysed by unsaturated pyranuronate lyase: J3P73_30080.
- 2-Dehydro-3-deoxy-D-gluconate <=> (4S)-4,6-Dihydroxy-2,5-dioxohexanoate. 2-Dehydro-3-deoxy-D-gluconate + NAD+ <=> (4S)-4,6-Dihydroxy-2,5-dioxohexanoate + NADH + H+ (R01542, EC 1.1.1.127). Catalysed by 2-dehydro-3-deoxy-D-gluconate 5-dehydrogenase: kduD (J3P73_30790).
- D-Ribulose 5-phosphate <=> D-Xylulose 5-phosphate (R01529, EC 5.1.3.1). Catalysed by ribulose-phosphate 3-epimerase: J3P73_13230, J3P73_24660.
- D-Ribulose <=> D-Ribulose 5-phosphate. ATP + D-Ribulose <=> ADP + D-Ribulose 5-phosphate (R01526, EC 2.7.1.47). Catalysed by D-ribulokinase: J3P73_21790.
- L-Arabinose <=> L-Ribulose (R01761, EC 5.3.1.4). Catalysed by L-arabinose isomerase: J3P73_32490.
- Ribitol <=> D-Ribulose. Ribitol + NAD+ <=> D-Ribulose + NADH + H+ (R01895, EC 1.1.1.56). Catalysed by ribitol 2-dehydrogenase: J3P73_03800, J3P73_34230.

Name of this pathway: Pentose and glucuronate interconversions - Rhizobium ruizarguesonis
KEGG pathway rrg00040
Class: Metabolism > Carbohydrate metabolism

[Modules complete in this genome]
- Glucuronate degradation, glucuronate => pyruvate + glyceraldehyde-3P (M00061)
